Steroid degradation - Bacillus xiamenensis
KEGG pathway bxi00984
Organism: Bacillus xiamenensis (Prokaryotes > Bacteria > Bacilli > Bacillus)
Projected from a reference pathway through KEGG orthologs, so not all of it need apply to this organism.
Class: Metabolism > Xenobiotics biodegradation and metabolism

## Reactions
- 3-[(3aS,4S,5R,7aS)-5-Hydroxy-7a-methyl-1-oxooctahydro-1H-inden-4-yl]-3-oxopropanoyl-CoA => Acetyl-CoA + (3aS,4S,5R,7aS)-5-Hydroxy-7a-methyl-1-oxooctahydro-1H-indene-4-carboxyl-CoA. 3-[(3aS,4S,5R,7aS)-5-Hydroxy-7a-methyl-1-oxooctahydro-1H-inden-4-yl]-3-oxopropanoyl-CoA + CoA <=> (3aS,4S,5R,7aS)-5-Hydroxy-7a-methyl-1-oxooctahydro-1H-indene-4-carboxyl-CoA + Acetyl-CoA (R13479, EC 2.3.1.16). Catalysed by acetyl-CoA acyltransferase: BK049_12300.
- 9-Carboxy-6-methyl-3,7-dioxononanoyl-CoA => Acetyl-CoA + 7-Carboxy-4-methyl-5-oxoheptanoyl-CoA. 9-Carboxy-6-methyl-3,7-dioxononanoyl-CoA + CoA <=> 7-Carboxy-4-methyl-5-oxoheptanoyl-CoA + Acetyl-CoA (R13483, EC 2.3.1.16). Catalysed by acetyl-CoA acyltransferase: BK049_12300.
- 3,24-Dioxocholest-4-en-26-oyl-CoA => Propanoyl-CoA + 3-Oxochol-4-en-24-oyl-CoA. 3,24-Dioxocholest-4-en-26-oyl-CoA + CoA <=> 3-Oxochol-4-en-24-oyl-CoA + Propanoyl-CoA (R13467, EC 2.3.1.16). Catalysed by acetyl-CoA acyltransferase: BK049_12300.
- 3,22-Dioxochol-4-en-24-oyl-CoA => Acetyl-CoA + 3-Oxopregnene-20-carboxyl-CoA. 3,22-Dioxochol-4-en-24-oyl-CoA + CoA <=> 3-Oxopregnene-20-carboxyl-CoA + Acetyl-CoA (R13471, EC 2.3.1.16). Catalysed by acetyl-CoA acyltransferase: BK049_12300.
